Organism: Schrenkiella parvula
Source: MapMan bin assignment (PLAZA 5.0)

Genes assigned to this bin (2):
- Sp6g35190
- Sp2g24610

MapMan bin: Photosynthesis > calvin cycle > phosphopentose epimerase
Identifier: 1.2.10
Parent bin: Photosynthesis > calvin cycle
